Styrene degradation - Novilysobacter luteus
KEGG pathway llz00643
Organism: Novilysobacter luteus (Prokaryotes > Bacteria > other Gammaproteobacteria > Novilysobacter)
Projected from a reference pathway through KEGG orthologs, so not all of it need apply to this organism.
Class: Metabolism > Xenobiotics biodegradation and metabolism

## Reactions
  Homogentisate => 4-Maleylacetoacetate. Homogentisate + Oxygen <=> 4-Maleylacetoacetate (R02519, EC 1.13.11.5). Catalysed by homogentisate 1,2-dioxygenase: hmgA (LYB30171_02347).
  4-Maleylacetoacetate <=> 4-Fumarylacetoacetate (R03181, EC 5.2.1.2). Catalysed by maleylacetoacetate isomerase: nagL (LYB30171_02323).
  4-Fumarylacetoacetate => Fumarate + Acetoacetate. Acetoacetate + Fumarate <=> 4-Fumarylacetoacetate + H2O (R01364, EC 3.7.1.2). Catalysed by fumarylacetoacetate (FAA) hydrolase: LYB30171_02324.
